A KEGG organism pathway
Organism: Arachnia rubra (Prokaryotes > Bacteria > Actinomycetota > Arachnia)
Derived from the reference map by orthology, which does not show that the pathway is active here.

[Genes]
- J5A65_03130: uracil-DNA glycosylase [K03648; EC 3.2.2.27]
- J5A65_01180: A/G-specific adenine glycosylase [K03575; EC 3.2.2.31]
- J5A65_12000: DNA-3-methyladenine glycosylase [K03652; EC 3.2.2.21]
- J5A65_06330: Fpg/Nei family DNA glycosylase [K10563; EC 3.2.2.23, 4.2.99.18]
- mutM (J5A65_08895): bifunctional DNA-formamidopyrimidine glycosylase/DNA-(apurinic or apyrimidinic site) lyase [K10563; EC 3.2.2.23, 4.2.99.18]
- J5A65_04780: DNA-3-methyladenine glycosylase 2 family protein [K13529; EC 3.2.2.21]
- J5A65_12065: DNA-3-methyladenine glycosylase I [K01246; EC 3.2.2.20]
- J5A65_03595: uracil-DNA glycosylase [K21929; EC 3.2.2.27]
- J5A65_04090: endonuclease/exonuclease/phosphatase family protein [K01142; EC 3.1.11.2]
- J5A65_02125: deoxyribonuclease IV [K01151; EC 3.1.21.2]
- polA (J5A65_06165): DNA polymerase I [K02335; EC 2.7.7.7]
- ligA (J5A65_06320): NAD-dependent DNA ligase LigA [K01972; EC 6.5.1.2]

Name of this pathway: Base excision repair - Arachnia rubra
KEGG pathway arub03410
Class: Genetic Information Processing > Replication and repair
